Protoheme biosynthesis in Neisseria musculi

Class: Porphyrin-containing compound metabolism. Proteins placed by automatic annotation (unreviewed entries).

Sub-pathway: protoheme from protoporphyrin-IX
Step 1 of 1: protoporphyrin ferrochelatase (EC 4.98.1.1); coproporphyrin ferrochelatase (EC 4.99.1.9). Genes: hemH (H7A79_2470, A0A7H1M8S7)
  heme b + 2 H(+) = protoporphyrin IX + Fe(2+) [RHEA:22584]
  Fe-coproporphyrin III + 2 H(+) = coproporphyrin III + Fe(2+) [RHEA:49572]

Not placed at a step:
Other members. Genes: H7A79_0455 (A0A7H1M8J3)
